10089 (GEMsforTrophicLevels): Folate metabolism
Organism: Mus caroli
65 reactions and 19 genes.

reaction | equation | compartment | EC | gene rule | PMID
HMR_3925 | dihydrobiopterin + H+ + NADH <-> NAD+ + tetrahydrobiopterin | cytosol | 1.5.1.34 | Qdpr | 7317032
HMR_4654 | folate + NADH <-> dihydrofolate + NAD+ | cytosol | 1.5.1.3 | Dhfr | 15153070, 1631094, 6882460
HMR_4332 | dihydrofolate + H+ + NADH <-> NAD+ + THF | cytosol | 1.5.1.3 | Dhfr | 15153070, 1631094, 6882460
HMR_3972 | formaldehyde + THF -> 5,10-methylene-THF + H2O | cytosol | - | - | -
HMR_4442 | 5,10-methenyl-THF + NADPH <-> 5,10-methylene-THF + NADP+ | cytosol | 1.5.1.5 | Mthfd1 | 12937168, 14597174, 15033905, 16171773, 23838, 3053686, 8218174
HMR_4446 | 5,10-methylene-THF + 2 H+ + NADPH -> 5-methyl-THF + NADP+ | cytosol | 1.5.1.20 | Mthfr | 7920641
HMR_4448 | 5,10-methylene-THF + 2 H+ + NADH -> 5-methyl-THF + NAD+ | cytosol | 1.5.1.20 | Mthfr | 1119805, 2383427
HMR_8144 | 5,10-methenyl-THF + NADH <-> 5,10-methylene-THF + NAD+ | cytosol | 1.5.1.5 | Mthfd1 | -
HMR_4333 | dihydrofolate + H+ + NADPH <-> NADP+ + THF | cytosol | 1.5.1.3 | Dhfr | 15153070, 16171773, 1631094, 6882460, 962851
HMR_4338 | ATP + formate + THF -> 10-formyl-THF + ADP + Pi | cytosol | 3.5.4.9, 6.3.4.3 | Mthfd1 | 12024029, 16171773, 3053686
HMR_4336 | 10-formyl-THF + H2O + NADP+ -> CO2 + H+ + NADPH + THF | cytosol | 1.5.1.6 | MGP_CAROLIEiJ_G0015670 | 10204077, 12065246, 2733692, 3196754
HMR_8108 | 4 ATP + 4 glutamate + THF -> 4 ADP + 4 H+ + pentaglutamyl-folate(THF) + 4 Pi | cytosol | 6.3.2.17 | Fpgs | -
HMR_8109 | ATP + glutamate + pentaglutamyl-folate(THF) -> ADP + H+ + hexaglutamyl-folate(THF) + Pi | cytosol | 6.3.2.17 | Fpgs | -
HMR_8110 | ATP + glutamate + hexaglutamyl-folate(THF) -> ADP + H+ + heptaglutamyl-folate(THF) + Pi | cytosol | 6.3.2.17 | Fpgs | -
HMR_4503 | 10-formyl-THF + H+ <-> 5,10-methenyl-THF + H2O | cytosol | 3.5.4.9 | Mthfd1 | 12937168, 16171773, 3053686
HMR_3929 | 5,10-methenyl-THF + NH3 <-> 5-formiminotetrahydrofolate + H+ | cytosol | 4.3.1.4 | Ftcd | 10673422, 10773664, 14697341, 15272307, 7050870
HMR_7908 | 10-formyl-THF + 4 ATP + 4 glutamate -> 10-formyl-THF-glu(5) + 4 ADP + 4 H+ + 4 Pi | cytosol | 6.3.2.17 | Fpgs | -
HMR_7910 | 10-formyl-THF-glu(5) + ATP + glutamate -> 10-formyl-THF-glu(6) + ADP + H+ + Pi | cytosol | 6.3.2.17 | Fpgs | -
HMR_7912 | 10-formyl-THF-glu(6) + ATP + glutamate -> 10-formyl-THF-glu(7) + ADP + H+ + Pi | cytosol | 6.3.2.17 | Fpgs | -
HMR_4655 | folate + NADPH <-> dihydrofolate + NADP+ | cytosol | 1.5.1.3 | Dhfr | 15153070, 16171773, 1631094, 4396284, 6882460, 962851
HMR_8105 | 4 ATP + dihydrofolate + 4 glutamate -> 4 ADP + 4 H+ + pentaglutamyl-folate(DHF) + 4 Pi | cytosol | 6.3.2.17 | Fpgs | -
HMR_8106 | ATP + glutamate + pentaglutamyl-folate(DHF) -> ADP + H+ + hexaglutamyl-folate(DHF) + Pi | cytosol | 6.3.2.17 | Fpgs | -
HMR_8107 | ATP + glutamate + hexaglutamyl-folate(DHF) -> ADP + H+ + heptaglutamyl-folate(DHF) + Pi | cytosol | 6.3.2.17 | Fpgs | -
HMR_4656 | folate + NADPH -> dihydrofolate + NADP+ | mitochondria | 1.5.1.3 | Dhfr | 15153070, 16171773, 1631094, 4396284, 6882460, 962851
HMR_4335 | dihydrofolate + H+ + NADPH <-> NADP+ + THF | mitochondria | 1.5.1.3 | Dhfr | 15153070, 16171773, 1631094, 6882460, 962851
HMR_3923 | glycine + NAD+ + THF -> 5,10-methylene-THF + CO2 + H+ + NADH + NH3 | mitochondria | 1.8.1.4, 2.1.2.10 | Dld and Gldc and Gcsh and Amt | 7916605
HMR_4440 | 5,10-methenyl-THF + NADH <-> 5,10-methylene-THF + NAD+ | mitochondria | 1.5.1.15 | MGP_CAROLIEiJ_G0027399 or Mthfd2 | 12024029, 1392622, 16171773, 3258307, 8218174
HMR_4444 | 5,10-methenyl-THF + NADPH <-> 5,10-methylene-THF + NADP+ | mitochondria | 1.5.1.5 | Mthfd1l or Mthfd1 or Mthfd2 | 12937168, 14597174, 15033905, 16171773, 23838, 3053686, 8218174
HMR_4340 | ATP + formate + THF -> 10-formyl-THF + ADP + Pi | mitochondria | 3.5.4.9, 6.3.4.3 | Mthfd1l or MGP_CAROLIEiJ_G0027399 or Mthfd2 | 12024029, 16171773, 3053686
HMR_4505 | 10-formyl-THF + H+ <-> 5,10-methenyl-THF + H2O | mitochondria | 3.5.4.9 | Mthfd1l or MGP_CAROLIEiJ_G0027399 or Mthfd2 | 12937168, 16171773, 3053686
HMR_4665 | 5,10-methenyl-THF + H2O -> 5-formyl-THF + H+ | mitochondria | 2.1.2.10 | Dld and Gldc and Gcsh and Amt | 7916605
HMR_4666 | 5-formyl-THF + ATP -> 5,10-methenyl-THF + ADP + Pi | mitochondria | 6.3.3.2 | LOC110301624 | 12207015, 12764149, 8522195
HMR_7909 | 10-formyl-THF + 4 ATP + 4 glutamate -> 10-formyl-THF-glu(5) + 4 ADP + 4 H+ + 4 Pi | mitochondria | 6.3.2.17 | Fpgs | -
HMR_7911 | 10-formyl-THF-glu(5) + ATP + glutamate -> 10-formyl-THF-glu(6) + ADP + H+ + Pi | mitochondria | 6.3.2.17 | Fpgs | -
HMR_7913 | 10-formyl-THF-glu(6) + ATP + glutamate -> 10-formyl-THF-glu(7) + ADP + H+ + Pi | mitochondria | 6.3.2.17 | Fpgs | -
HMR_8115 | 4 ATP + 4 glutamate + THF -> 4 ADP + 4 H+ + pentaglutamyl-folate(THF) + 4 Pi | mitochondria | 6.3.2.17 | Fpgs | -
HMR_8116 | ATP + glutamate + pentaglutamyl-folate(THF) -> ADP + H+ + hexaglutamyl-folate(THF) + Pi | mitochondria | 6.3.2.17 | Fpgs | -
HMR_8117 | ATP + glutamate + hexaglutamyl-folate(THF) -> ADP + H+ + heptaglutamyl-folate(THF) + Pi | mitochondria | 6.3.2.17 | Fpgs | -
HMR_8112 | 4 ATP + dihydrofolate + 4 glutamate -> 4 ADP + 4 H+ + pentaglutamyl-folate(DHF) + 4 Pi | mitochondria | 6.3.2.17 | Fpgs | -
HMR_8113 | ATP + glutamate + pentaglutamyl-folate(DHF) -> ADP + H+ + hexaglutamyl-folate(DHF) + Pi | mitochondria | 6.3.2.17 | Fpgs | -
HMR_8114 | ATP + glutamate + hexaglutamyl-folate(DHF) -> ADP + H+ + heptaglutamyl-folate(DHF) + Pi | mitochondria | 6.3.2.17 | Fpgs | -
5-Formyltetrahydrofolate:L-Glutamate N-Formiminotransferase | 5-formyl-THF + glutamate -> H+ + THF + N-formyl-L-glutamate | cytosol | 2.1.2.5 | Ftcd | -
HMR_7145 | GTP + H2O -> cPMP + PPi | cytosol | 4.1.99.18 | Mocs1 | -
HMR_7146 | cPMP + 7 H+ + 8 NADPH + 2 PAPS -> 8 H2O + molybdopterin + 8 NADP+ + 2 PAP | cytosol | - | Mocs2 | -
HMR_7147 | ATP + H+ + molybdopterin -> adenylated molybdopterin + PPi | cytosol | 2.7.7.75 | Gphn | -
HMR_7922 | 10-formyl-THF-glu(7) + H2O -> 10-formyl-THF-glu(6) + glutamate | extracellular | 3.4.19.9 | Ggh | -
HMR_7921 | 10-formyl-THF-glu(6) + H2O -> 10-formyl-THF-glu(5) + glutamate | extracellular | 3.4.19.9 | Ggh | -
HMR_7920 | 10-formyl-THF-glu(5) + 4 H2O -> 10-formyl-THF + 4 glutamate | extracellular | 3.4.19.9 | Ggh | -
HMR_7925 | 10-formyl-THF-glu(7) + H2O -> 10-formyl-THF-glu(6) + glutamate | lysosome | 3.4.19.9 | Ggh | -
HMR_7919 | 10-formyl-THF-glu(6) + H2O -> 10-formyl-THF-glu(5) + glutamate | lysosome | 3.4.19.9 | Ggh | -
HMR_7916 | 10-formyl-THF-glu(5) + 4 H2O -> 10-formyl-THF + 4 glutamate | lysosome | 3.4.19.9 | Ggh | -
HMR_8139 | H2O + heptaglutamyl-folate(DHF) -> glutamate + hexaglutamyl-folate(DHF) | extracellular | 3.4.19.9 | Ggh | -
HMR_8135 | H2O + hexaglutamyl-folate(DHF) -> glutamate + pentaglutamyl-folate(DHF) | extracellular | 3.4.19.9 | Ggh | -
HMR_8129 | 4 H2O + pentaglutamyl-folate(DHF) -> dihydrofolate + 4 glutamate | extracellular | 3.4.19.9 | Ggh | -
HMR_8140 | H2O + heptaglutamyl-folate(DHF) -> glutamate + hexaglutamyl-folate(DHF) | lysosome | 3.4.19.9 | Ggh | -
HMR_8136 | H2O + hexaglutamyl-folate(DHF) -> glutamate + pentaglutamyl-folate(DHF) | lysosome | 3.4.19.9 | Ggh | -
HMR_8130 | 4 H2O + pentaglutamyl-folate(DHF) -> dihydrofolate + 4 glutamate | lysosome | 3.4.19.9 | Ggh | -
HMR_8141 | H2O + heptaglutamyl-folate(THF) -> glutamate + hexaglutamyl-folate(THF) | extracellular | 3.4.19.9 | Ggh | -
HMR_8137 | H2O + hexaglutamyl-folate(THF) -> glutamate + pentaglutamyl-folate(THF) | extracellular | 3.4.19.9 | Ggh | -
HMR_8132 | 4 H2O + pentaglutamyl-folate(THF) -> 4 glutamate + THF | extracellular | 3.4.19.9 | Ggh | -
HMR_8142 | H2O + heptaglutamyl-folate(THF) -> glutamate + hexaglutamyl-folate(THF) | lysosome | 3.4.19.9 | Ggh | -
HMR_8138 | H2O + hexaglutamyl-folate(THF) -> glutamate + pentaglutamyl-folate(THF) | lysosome | 3.4.19.9 | Ggh | -
HMR_8133 | 4 H2O + pentaglutamyl-folate(THF) -> 4 glutamate + THF | lysosome | 3.4.19.9 | Ggh | -
HMR_8143 | 5-formyl-THF + ATP -> 5,10-methenyl-THF + ADP + Pi | cytosol | 6.3.3.2 | LOC110301624 | -
HMR_8758 | formate + NAD+ -> CO2 + NADH | cytosol | 1.5.1.6 | MGP_CAROLIEiJ_G0015670 | -

Genes: Dld, Gldc, Gcsh, Amt, Qdpr, Ftcd, Dhfr, MGP_CAROLIEiJ_G0015670, Mthfd1, Mthfd1l, MGP_CAROLIEiJ_G0027399, Mthfd2, Mthfr, LOC110301624, Mocs1, Mocs2, Gphn, Fpgs, Ggh